Organism: Helianthus annuus
Source: MapMan bin assignment (PLAZA 5.0)

Genes assigned to this bin (2):
- HanXRQChr09g0271081
- HanXRQChr02g0045291

MapMan bin: Amino acid metabolism > degradation > proline > delta-1-pyrroline-5-carboxylate dehydrogenase
Identifier: 4.2.3.2
Parent bin: Amino acid metabolism > degradation > proline
